Arginine biosynthesis - Anser brachyrhynchus (Pink-footed goose)
KEGG pathway abrc00220
Organism: Anser brachyrhynchus (Pink-footed goose)
Genes are placed on KEGG's reference pathway by orthology. The organism may not use every step.
Only part of this genome's gene assignments is listed here.
Class: Metabolism > Amino acid metabolism

## Reactions
L-Citrulline + L-Aspartate => N-(L-Arginino)succinate. ATP + L-Citrulline + L-Aspartate <=> AMP + Diphosphate + N-(L-Arginino)succinate (R01954, EC 6.3.4.5). Catalysed by argininosuccinate synthase: ASS1 (308180500).
L-Glutamine => Carbamoyl phosphate. 2 ATP + L-Glutamine + HCO3- + H2O <=> 2 ADP + Orthophosphate + L-Glutamate + Carbamoyl phosphate (R00575, EC 6.3.5.5). Catalysed by carbamoyl-phosphate synthase / aspartate carbamoyltransferase / dihydroorotase: CAD (308191639).
L-Glutamate <=> Ammonia. L-Glutamate + NAD+ + H2O <=> 2-Oxoglutarate + Ammonia + NADH + H+ (R00243, EC 1.4.1.3). Catalysed by glutamate dehydrogenase (NAD(P)+): GLUD1 (308197441).
L-Glutamate <=> Ammonia. L-Glutamate + NADP+ + H2O <=> 2-Oxoglutarate + Ammonia + NADPH + H+ (R00248, EC 1.4.1.3). Catalysed by glutamate dehydrogenase (NAD(P)+): GLUD1.
L-Arginine <=> L-Citrulline. 2 L-Arginine + 4 Oxygen + 3 NADPH + 3 H+ <=> 2 Nitric oxide + 2 L-Citrulline + 3 NADP+ + 4 H2O (R00557, EC 1.14.13.39). Catalysed by nitric-oxide synthase, brain: NOS1 (308179430); nitric-oxide synthase, inducible: NOS2 (308180693).
L-Glutamine => Ammonia. L-Glutamine + H2O <=> L-Glutamate + Ammonia (R00256, EC 6.3.5.5). Catalysed by carbamoyl-phosphate synthase / aspartate carbamoyltransferase / dihydroorotase: CAD.
2-Oxoglutarate => L-Glutamate. L-Aspartate + 2-Oxoglutarate <=> Oxaloacetate + L-Glutamate (R00355, EC 2.6.1.1). Catalysed by aspartate aminotransferase, mitochondrial: GOT2 (308176626).
